# Dsc3
Organism: Rattus norvegicus (translated from human by orthology)
Evidence: text mining, prediction, high-throughput screens or automatic expansion of pathway diagrams; not curated as such by hand
Identifier: A0A0G2K230

Text-mined or predicted regulation:
1. Cebpb (CCAAT/enhancer-binding protein beta) induces transcription of Dsc3 [ExTRI; PMID 15030314]
2. Tp53 (Cellular tumor antigen p53) induces transcription of Dsc3 [ExTRI; PMID 12789271]
3. Transcription factors without a cited paper, each regulates transcription of Dsc3: A0A8I5ZMQ8, Fos, Foxa1 [PAZAR, DoRothEA confidence D]; Ebf1, Ep300, Mef2a, Pax5, Sp1 [ENCODE-distal]; Tfap2c [ARACNe-GTEx, PAZAR, DoRothEA confidence D]